7,8-dihydroneopterin triphosphate biosynthesis in Nitrosovibrio tenuis

Class: Cofactor biosynthesis. Proteins placed by automatic annotation (unreviewed entries).

Sub-pathway: 7,8-dihydroneopterin triphosphate from GTP
Step 1 of 1: GTP cyclohydrolase I (EC 3.5.4.16). Genes: folE (SAMN05216387_101222, A0A1H7GC19), folE2 (SAMN05216387_11914, A0A1H7RS69)
  GTP + H2O = 7,8-dihydroneopterin 3'-triphosphate + formate + H(+) [RHEA:17473]
